CDP-diacylglycerol biosynthesis in Candidatus Methylomirabilis lanthanidiphila

Class: Phospholipid metabolism. Proteins placed by automatic annotation (unreviewed entries).

Sub-pathway: CDP-diacylglycerol from sn-glycerol 3-phosphate
Step 3 of 3: phosphatidate cytidylyltransferase (EC 2.7.7.41). Genes: MELA_01634 (A0A564ZKS4)
  a 1,2-diacyl-sn-glycero-3-phosphate + CTP + H(+) = a CDP-1,2-diacyl-sn-glycerol + diphosphate [RHEA:16229]
